Organism: Mus musculus
Source: Rat Genome Database disease ontology annotations
Evidence codes: ISO sequence orthology

Genes annotated directly (1):
- Nfu1 (NFU1 iron-sulfur cluster scaffold): ISO from OMIM; ISO from ClinVar PMID:16199547

Disease: multiple mitochondrial dysfunctions syndrome 1
A multiple mitochondrial dysfunctions syndrome that is characterized by weakness, respiratory failure, lack of neurologic development, lactic acidosis, and early death, and has material basis in autosomal recessive inheritance of homozygous or compound heterozygous mutation in the NFU1 iron-sulfur cluster scaffold gene on chromosome 2p13.
Identifier: DOID:0080133
Synonyms: MMDS1; NFU1 deficiency; NFU1-related condition
Parent terms: is a autosomal recessive disease; is a multiple mitochondrial dysfunctions syndrome
